Pathway: Monobactam biosynthesis - Clostridium beijerinckii NCIMB 8052
KEGG pathway cbe00261
Organism: Clostridium beijerinckii NCIMB 8052 (Prokaryotes > Bacteria > Clostridia > Clostridium)
Genes are placed on KEGG's reference pathway by orthology. The organism may not use every step.
Class: Metabolism > Biosynthesis of other secondary metabolites

Monobactams are beta-lactam antibiotics containing a monocyclic beta-lactam nucleus, which is structurally different from penicillin and cephalosporin core structures with another fused ring. This diagram shows biosynthesis of nocardicin A, a naturally occurring monobactam, via the pentapeptide formed by condensation of L-4-hydroxyphenylglycine (L-pHPG), L-arginine and L-serine. Other naturally occurring monobactams are also shown but the biosynthetic pathway is not yet fully characterized. Sulfazecin and other 3-aminomonobactamic acid derivatives are derived from serine or threonine, and tabtoxinine-beta-lactam is a phytotoxin. Aztreonam, a synthetic monobactam originally isolated as SQ 26,180 from Chromobacterium violaceum, is the first clinically used monobactam.

## Reactions
- L-Aspartate => 4-Phospho-L-aspartate. ATP + L-Aspartate <=> ADP + 4-Phospho-L-aspartate (R00480, EC 2.7.2.4). Catalysed by aspartate kinase: Cbei_4207, Cbei_1211.
- Sulfate => Adenylyl sulfate. ATP + Sulfate <=> Diphosphate + Adenylyl sulfate (R00529, EC 2.7.7.4). Catalysed by sulfate adenylyltransferase subunit 1: Cbei_4186; sulfate adenylyltransferase subunit 2: Cbei_4187.
- Pyruvate + L-Aspartate 4-semialdehyde => (2S,4S)-4-Hydroxy-2,3,4,5-tetrahydrodipicolinate. L-Aspartate 4-semialdehyde + Pyruvate <=> (2S,4S)-4-Hydroxy-2,3,4,5-tetrahydrodipicolinate + H2O (R10147, EC 4.3.3.7). Catalysed by 4-hydroxy-tetrahydrodipicolinate synthase: Cbei_5037, Cbei_4776, Cbei_1796.
- (2S,4S)-4-Hydroxy-2,3,4,5-tetrahydrodipicolinate => 2,3,4,5-Tetrahydrodipicolinate. 2,3,4,5-Tetrahydrodipicolinate + NAD+ + H2O <=> (2S,4S)-4-Hydroxy-2,3,4,5-tetrahydrodipicolinate + NADH + H+ (R04198, EC 1.17.1.8). Catalysed by 4-hydroxy-tetrahydrodipicolinate reductase: Cbei_1795, Cbei_2934.
- (2S,4S)-4-Hydroxy-2,3,4,5-tetrahydrodipicolinate => 2,3,4,5-Tetrahydrodipicolinate. 2,3,4,5-Tetrahydrodipicolinate + NADP+ + H2O <=> (2S,4S)-4-Hydroxy-2,3,4,5-tetrahydrodipicolinate + NADPH + H+ (R04199, EC 1.17.1.8). Catalysed by 4-hydroxy-tetrahydrodipicolinate reductase: Cbei_1795, Cbei_2934.

## Other genes on the map
- Cbei_0518: aspartate-semialdehyde dehydrogenase [K00133; EC 1.2.1.11]
- Cbei_1797: aspartate-semialdehyde dehydrogenase [K00133; EC 1.2.1.11]
